Pyruvate fermentation to lactate in Gordonia amarae NBRC 15530

Class: Fermentation. Proteins placed by automatic annotation (unreviewed entries).

Sub-pathway: (S)-lactate from pyruvate
Step 1 of 1: L-lactate dehydrogenase (EC 1.1.1.27). Genes: ldh (GOAMR_46_00650, G7GQU3)
  (S)-lactate + NAD(+) = pyruvate + NADH + H(+) [RHEA:23444]
